EMBL GEMs Clostridium taeniosporum 1 k: Pyrimidine metabolism
Organism: Clostridium taeniosporum 1 k
5 reactions and 5 genes.
The model file names no subsystems; reactions are grouped by the subsystem or pathway that their identifiers have in BiGG, VMH, KEGG or MetaCyc, so a group may be only a fragment of its pathway.

1. DCMP deaminase, EC 3.5.4.12
   DCMP + H+ + H2O ⇌ DUMP + Ammonium  (cytosol)
   Genes: WP_069678758.1

2. DCTP deaminase, EC 3.5.4.13
   CTP + H+ + H2O → Ammonium + UTP  (cytosol)
   Genes: WP_069680253.1

3. ITP:cytidine 5'-phosphotransferase, EC 2.7.1.48
   Cytidine + ITP → CMP + H+ + IDP  (cytosol)
   Genes: WP_069679254.1

4. Pyruvate kinase(5), EC 2.7.1.40
   H+ + IDP + Phosphoenolpyruvate → ITP + Pyruvate  (cytosol)
   Genes: WP_069680321.1

5. Uridine kinase (ITP:Uridine), EC 2.7.1.48
   ITP + Uridine → H+ + IDP + UMP  (cytosol)
   Genes: WP_069679254.1 or WP_069680591.1

Genes: WP_069678758.1, WP_069680253.1, WP_069679254.1, WP_069680321.1, WP_069680591.1